Pathway: Pinene, camphor and geraniol degradation - Gottfriedia acidiceleris
KEGG pathway gaj00907
Organism: Gottfriedia acidiceleris (Prokaryotes > Bacteria > Bacilli > Gottfriedia)
Genes are placed on KEGG's reference pathway by orthology. The organism may not use every step.
Class: Metabolism > Metabolism of terpenoids and polyketides

[Reactions]
  3-Hydroxy-3-(4-methylpent-3-en-1-yl)glutaryl-CoA => 7-Methyl-3-oxo-6-octenoyl-CoA. 3-Hydroxy-3-(4-methylpent-3-en-1-yl)glutaryl-CoA <=> 7-Methyl-3-oxo-6-octenoyl-CoA + Acetate (R08090, EC 4.1.3.4). Catalysed by hydroxymethylglutaryl-CoA lyase: MY490_11420, MY490_20455.
  7-Methyl-3-oxo-6-octenoyl-CoA => 5-Methylhex-4-enoyl-CoA. 7-Methyl-3-oxo-6-octenoyl-CoA + CoA <=> 5-Methylhex-4-enoyl-CoA + Acetyl-CoA (R08091, EC 2.3.1.16). Catalysed by acetyl-CoA acyltransferase: MY490_12355, MY490_19595.
  5-Methyl-3-oxo-4-hexenoyl-CoA => 3-Methylcrotonyl-CoA. 5-Methyl-3-oxo-4-hexenoyl-CoA + CoA <=> 3-Methylcrotonyl-CoA + Acetyl-CoA (R08095, EC 2.3.1.16). Catalysed by acetyl-CoA acyltransferase: MY490_12355, MY490_19595.
